LPS lipid A biosynthesis in Mycobacterium simiae

Class: Bacterial outer membrane biogenesis. Proteins placed by automatic annotation (unreviewed entries).

Member: UDP-N-acetylglucosamine diphosphorylase (EC 2.7.7.23); glucosamine-1-phosphate N-acetyltransferase (EC 2.3.1.157). Genes: glmU (B5M45_06160, A0A1X0YBQ9)
  N-acetyl-alpha-D-glucosamine 1-phosphate + UTP + H(+) = UDP-N-acetyl-alpha-D-glucosamine + diphosphate [RHEA:13509]
  alpha-D-glucosamine 1-phosphate + acetyl-CoA = N-acetyl-alpha-D-glucosamine 1-phosphate + CoA + H(+) [RHEA:13725]
Member: glucosamine-1-phosphate N-acetyltransferase (EC 2.3.1.157); UDP-N-acetylglucosamine diphosphorylase (EC 2.7.7.23). Genes: glmU (F0Q45_07385, A0A5B1BQA3)
  alpha-D-glucosamine 1-phosphate + acetyl-CoA = N-acetyl-alpha-D-glucosamine 1-phosphate + CoA + H(+) [RHEA:13725]
  N-acetyl-alpha-D-glucosamine 1-phosphate + UTP + H(+) = UDP-N-acetyl-alpha-D-glucosamine + diphosphate [RHEA:13509]
